Aromatic Compounds Degradation, B Ketoadipate pathway in Lactobacillus herbarum TCF032 E4
Subsystem of EMBL GEMs Lactobacillus herbarum TCF032 E4, a genome-scale metabolic model of Lactobacillus herbarum TCF032 E4. It holds 4 reactions and 2 genes.
The model file names no subsystems; reactions are grouped by the subsystem or pathway that their identifiers have in BiGG, VMH, KEGG or MetaCyc, so a group may be only a fragment of its pathway.

- O2 + 3,4-Dihydroxybenzoate => 2 H+ + Cis,cis-Butadiene-1,2,4-tricarboxylate in the cytosol. Protocatechuate 3 4 dioxygenase (EC 1.13.11.3), no gene assigned.
- H+ + Cis,cis-Butadiene-1,2,4-tricarboxylate => 4-Carboxymuconolactone in the cytosol. MUCCY kt (EC 5.5.1.2), no gene assigned.
- H+ + 4-Carboxymuconolactone => CO2 + 5-Oxo-4,5-dihydrofuran-2-acetate in the cytosol. 4CMLCL kt (EC 4.1.1.44), encoded by WP_048000645.1.
- H2O + 5-Oxo-4,5-dihydrofuran-2-acetate => H+ + 3-Oxoadipate in the cytosol. 3-oxoadipate enol-lactone hydrolase (EC 3.1.1.24), encoded by WP_082137275.1.